# Nitrogen metabolism - Corynebacterium incognitum
KEGG pathway cik00910
Organism: Corynebacterium incognitum (Prokaryotes > Bacteria > Actinomycetota > Corynebacterium)
The steps and any description are KEGG's general ones. This genome's genes are matched to them by orthology.
Only part of this genome's gene assignments is listed here.
Class: Metabolism > Energy metabolism

[Reactions]
Nitrite => Nitric oxide. Nitric oxide + H2O + Ferricytochrome c <=> Nitrite + Ferrocytochrome c + H+ (R00783, EC 1.7.2.1). Catalysed by nitrite reductase (NO-forming): H0194_10145.
Nitrite => Nitric oxide. Nitric oxide + H2O + Oxidized azurin <=> Nitrite + Reduced azurin + H+ (R00785, EC 1.7.2.1). Catalysed by nitrite reductase (NO-forming): H0194_10145.
L-Glutamate <=> Ammonia. L-Glutamate + NADP+ + H2O <=> 2-Oxoglutarate + Ammonia + NADPH + H+ (R00248, EC 1.4.1.4). Catalysed by glutamate dehydrogenase (NADP+): gdhA (H0194_01800).
CO2 => HCO3-. HCO3- + H+ <=> CO2 + H2O (R10092, EC 4.2.1.1). Catalysed by carbonic anhydrase: H0194_03990.
